FMN biosynthesis in Seonamhaeicola aphaedonensis

Class: Cofactor biosynthesis. Proteins placed by automatic annotation (unreviewed entries).

Sub-pathway: FMN from riboflavin (ATP route)
Step 1 of 1: riboflavin kinase (EC 2.7.1.26); FAD synthase (EC 2.7.7.2). Genes: DFQ02_101626 (A0A3D9HMP7)
  riboflavin + ATP = FMN + ADP + H(+) [RHEA:14357]
  FMN + ATP + H(+) = FAD + diphosphate [RHEA:17237]
